MapMan bin: Protein biosynthesis > ribosome biogenesis > large ribosomal subunit (LSU) > LSU processome > 60S ribosomal subunit cytoplasmic maturation > ribosome assembly factor (eIF6)
Species: Eragrostis curvula
Database: MapMan bin assignment (PLAZA 5.0)
Identifier: 17.1.2.2.3.8
Parent bin: Protein biosynthesis > ribosome biogenesis > large ribosomal subunit (LSU) > LSU processome > 60S ribosomal subunit cytoplasmic maturation

Genes assigned to this bin (2):
- EJB05_30439
- EIF6
